# Ascorbate and aldarate metabolism - Pseudocoprococcus catus
KEGG pathway cct00053
Organism: Pseudocoprococcus catus (Prokaryotes > Bacteria > Clostridia > Pseudocoprococcus)
Derived from the reference map by orthology, which does not show that the pathway is active here.
Class: Metabolism > Carbohydrate metabolism

[UDP-GlcA/GalA biosynthesis, UDP-Glc => UDP-GlcA => UDP-GalA (module M00999, complete in this genome)]
1. UDP-glucose => UDP-glucuronate. UDP-glucose + H2O + 2 NAD+ <=> UDP-glucuronate + 2 NADH + 2 H+ (R00286, EC 1.1.1.22). Catalysed by UDPglucose 6-dehydrogenase: CC1_04400.
2. UDP-glucuronate <=> UDP-D-galacturonate (R01385, EC 5.1.3.6). Catalysed by UDP-glucuronate 4-epimerase: CC1_04390.

[Ascorbate degradation, ascorbate => D-xylulose-5P (module M00550, partly present)]
1. Ascorbate => L-Ascorbate 6-phosphate. Reaction R07671. No gene is listed for this step.
2. L-Ascorbate 6-phosphate => 3-Dehydro-L-gulonate 6-phosphate. L-Ascorbate 6-phosphate + H2O <=> 3-Dehydro-L-gulonate 6-phosphate (R07677, EC 3.1.1.-). Catalysed by L-ascorbate 6-phosphate lactonase: CC1_03460.
3. 3-Dehydro-L-gulonate 6-phosphate => L-Xylulose 5-phosphate. Reaction R07125. No gene is listed for this step.
4. L-Xylulose 5-phosphate => L-Ribulose 5-phosphate. L-Ribulose 5-phosphate <=> L-Xylulose 5-phosphate (R03244, EC 5.1.3.22). Catalysed by L-ribulose-5-phosphate 3-epimerase: CC1_03470.
5. L-Ribulose 5-phosphate <=> D-Xylulose 5-phosphate (R05850, EC 5.1.3.4). Catalysed by L-ribulose-5-phosphate 4-epimerase: CC1_27660.

[Further reactions]
  D-Glucuronolactone <=> D-Glucarate. D-Glucuronolactone + NAD+ + 2 H2O <=> D-Glucarate + NADH + H+ (R02957, EC 1.2.1.3). Catalysed by aldehyde dehydrogenase (NAD+): CC1_31970, CC1_34210.
  2,5-Dioxopentanoate <=> 2-Oxoglutarate. 2,5-Dioxopentanoate + NADP+ + H2O <=> 2-Oxoglutarate + NADPH + H+ (R00264, EC 1.2.1.3). Catalysed by aldehyde dehydrogenase (NAD+): CC1_31970, CC1_34210.

[Modules complete in this genome]
  UDP-GlcA/GalA biosynthesis, UDP-Glc => UDP-GlcA => UDP-GalA (M00999)
